Propanoate degradation in Caballeronia ptereochthonis

Class: Organic acid metabolism. Proteins placed by automatic annotation (unreviewed entries).

Member: aconitate hydratase (EC 4.2.1.3); 2-methylcitrate dehydratase (EC 4.2.1.79). Genes: AWB83_05791 (A0A158DS01)
  citrate = D-threo-isocitrate [RHEA:10336]
  (2S,3S)-2-methylcitrate = 2-methyl-cis-aconitate + H2O [RHEA:17725]
Member: methylisocitrate lyase (EC 4.1.3.30). Genes: prpB (AWB83_02617, A0A158AZX8)
  (2S,3R)-3-hydroxybutane-1,2,3-tricarboxylate = pyruvate + succinate [RHEA:16809]
